Glycerophospholipid metabolism in Zobellella endophytica

Class: Membrane lipid metabolism. Proteins placed by automatic annotation (unreviewed entries).

Member: glycerol-3-phosphate dehydrogenase [NAD(P)(+)] (EC 1.1.1.94); glycerol-3-phosphate dehydrogenase (NAD(+)) (EC 1.1.1.8). Genes: gpsA (C7H85_13965, A0A2P7R2I7)
  sn-glycerol 3-phosphate + NAD(+) = dihydroxyacetone phosphate + NADH + H(+) [RHEA:11092]
  sn-glycerol 3-phosphate + NADP(+) = dihydroxyacetone phosphate + NADPH + H(+) [RHEA:11096]
